Organism: Aureliella helgolandensis. Proteins placed by automatic annotation (unreviewed entries).

Sub-pathway: dimethylallyl diphosphate from (2E)-4-hydroxy-3-methylbutenyl diphosphate
Step 1 of 1: 4-hydroxy-3-methylbut-2-enyl diphosphate reductase (EC 1.17.7.4). Genes: ispH (Q31a_62620, A0A518GH01)
  dimethylallyl diphosphate + 2 oxidized [2Fe-2S]-[ferredoxin] + H2O = (2E)-4-hydroxy-3-methylbut-2-enyl diphosphate + 2 reduced [2Fe-2S]-[ferredoxin] + 2 H(+) [RHEA:24825]
  isopentenyl diphosphate + 2 oxidized [2Fe-2S]-[ferredoxin] + H2O = (2E)-4-hydroxy-3-methylbut-2-enyl diphosphate + 2 reduced [2Fe-2S]-[ferredoxin] + 2 H(+) [RHEA:24488]

Pathway: dimethylallyl diphosphate biosynthesis (isoprenoid biosynthesis) in Aureliella helgolandensis.
